Glycolate biosynthesis in Aquibium carbonis

Class: Organic acid metabolism. Proteins placed by automatic annotation (unreviewed entries).

Sub-pathway: glycolate from 2-phosphoglycolate
Step 1 of 1: phosphoglycolate phosphatase (EC 3.1.3.18). Genes: gph (EJC49_23795, A0A429YK23)
  2-phosphoglycolate + H2O = glycolate + phosphate [RHEA:14369]
